Pathway: mTOR signaling pathway - Lemur catta (Ring-tailed lemur)
KEGG pathway lcat04150
Organism: Lemur catta (Ring-tailed lemur) (Eukaryotes > Animals > Mammals > Primates)
Genes are placed on KEGG's reference pathway by orthology. The organism may not use every step.
Class: Environmental Information Processing > Signal transduction

The mammalian (mechanistic) target of rapamycin (mTOR) is a highly conserved serine/threonine protein kinase, which exists in two complexes termed mTOR complex 1 (mTORC1) and 2 (mTORC2). mTORC1 contains mTOR, Raptor, PRAS40, Deptor, mLST8, Tel2 and Tti1. mTORC1 is activated by the presence of growth factors, amino acids, energy status, stress and oxygen levels to regulate several biological processes, including lipid metabolism, autophagy, protein synthesis and ribosome biogenesis. On the other hand, mTORC2, which consists of mTOR, mSin1, Rictor, Protor, Deptor, mLST8, Tel2 and Tti1, responds to growth factors and controls cytoskeletal organization, metabolism and survival.

Interactions and regulation (reference wiring, genes placed by orthology):
- L-Leucine inhibits SESN2.
- SESN2 inhibits MIOS group (MIOS, SEH1L, WDR24, WDR59, SEC13).
- MIOS group inhibits DEPDC5/NPRL2/NPRL3.
- DEPDC5/NPRL2/NPRL3 inhibits RRAGA.
- RRAGA binds RRAGD/RRAGC.
- L-Arginine inhibits CASTOR1.
- CASTOR1 inhibits MIOS group.
- CASTOR1 binds CASTOR2.
- SLC7A5 binds SLC3A2.
- AMP activates PRKAA2/PRKAA1.
- PRKAA2/PRKAA1 activates the complex of TSC1/TSC2 + 123638257 [TBC1D7]/123638284 [TBC1D7] by phosphorylation.
- PRKAA2/PRKAA1 inhibits MTOR by phosphorylation.
- The complex of TSC1/TSC2 + 123638257 [TBC1D7]/123638284 [TBC1D7] inhibits RHEB.
- RHEB activates MTOR.
- MTOR binds MLST8, TELO2, RPTOR and TTI1.
- MTOR activates CLIP1, GRB10, LPIN2/LPIN3/LPIN1 and RPS6KB1/RPS6KB2 by phosphorylation.
- MTOR inhibits ULK1/ULK2 and EIF4EBP1 by phosphorylation.
- TELO2 binds TTI1.
- EIF4EBP1 inhibits EIF4E1B/EIF4E/EIF4E2.
- RPS6KB1/RPS6KB2 activates EIF4B and RPS6/123621504 [RP-S6e]/123637699 [RP-S6e] by phosphorylation.
- The complex of STK11 + STRADA/STRADB + CAB39/CAB39L activates PRKAA2/PRKAA1 by phosphorylation.
- SLC38A9 activates LAMTOR1 group (LAMTOR1, LAMTOR2, LAMTOR3, LAMTOR4, LAMTOR5, 123637959 [LAMTOR3], 123639430 [LAMTOR5]).
- LAMTOR1 group activates the complex of RRAGA + RRAGD/RRAGC.
- The complex of RRAGA + RRAGD/RRAGC activates MTOR.
- ATP6V1A group (ATP6V1A, ATP6V1B2, ATP6V1B1, ATP6V1C2, ATP6V1C1, ATP6V1D, ATP6V1E2, ATP6V1E1, ATP6V1F, ATP6V1G3, ATP6V1G2, ATP6V1G1, ATP6V1H, 123626391 [ATPeV1E], 123639997 [ATPeV1E], 123623549 [ATPeV1F]) activates LAMTOR1 group.
- FNIP1/FNIP2 binds FLCN.
- The complex of FLCN + FNIP1/FNIP2 activates the complex of RRAGA + RRAGD/RRAGC.
- SKP2 inhibits RRAGA by ubiquitination.
- RNF152 inhibits RRAGA by ubiquitination.
- WNT1 group (WNT1, WNT2B, WNT2, WNT3, WNT3A, WNT4, WNT5A, WNT5B, WNT6, WNT7A, WNT7B, WNT8A, WNT8B, WNT9B, WNT9A, WNT10B, WNT10A, WNT11, WNT16) activates the complex of FZD7 group (FZD7, FZD1, FZD2, FZD3, FZD4, FZD8, FZD5, FZD6, FZD10, FZD9) + LRP6/LRP5.
- The complex of FZD7 group + LRP6/LRP5 activates DVL3/DVL1/DVL2.
- DVL3/DVL1/DVL2 inhibits GSK3B.
- GSK3B activates the complex of TSC1/TSC2 + 123638257 [TBC1D7]/123638284 [TBC1D7] by phosphorylation.
- TNF activates TNFRSF1A.
- TNFRSF1A activates IKBKB.
- IKBKB inhibits the complex of TSC1/TSC2 + 123638257 [TBC1D7]/123638284 [TBC1D7] by phosphorylation.
- FZD7 group binds LRP6/LRP5.
- DDIT4 activates the complex of TSC1/TSC2 + 123638257 [TBC1D7]/123638284 [TBC1D7].
- DEPTOR inhibits MTOR.
- PTEN inhibits Phosphatidylinositol-3,4,5-trisphosphate by phosphorylation.
- Phosphatidylinositol-3,4,5-trisphosphate activates PDPK1.
- PDPK1 activates AKT2/AKT3/AKT1 by phosphorylation.
- AKT2/AKT3/AKT1 activates CHUK.
- AKT2/AKT3/AKT1 inhibits AKT1S1 and the complex of TSC1/TSC2 + 123638257 [TBC1D7]/123638284 [TBC1D7] by phosphorylation.
- AKT1S1 inhibits RPTOR and MTOR.
- CHUK activates MTOR by phosphorylation.
- MTOR binds RICTOR.
- MTOR activates RHOA/123643616 [RHOA], PRKCA/PRKCB/PRKCG and 123633293 [SGK1] by phosphorylation.
- RICTOR binds MAPKAP1 and PRR5/PRR5L.
- IGF1/INS activates IGF1R/INSR.
- IGF1R/INSR activates GRB2 and IRS1.
- GRB2 activates SOS1/SOS2.
- SOS1/SOS2 activates HRAS/KRAS/NRAS.
- HRAS/KRAS/NRAS activates BRAF/RAF1.
- BRAF/RAF1 activates MAP2K1/MAP2K2 by phosphorylation.
- MAP2K1/MAP2K2 activates MAPK1/MAPK3 by phosphorylation.
- MAPK1/MAPK3 activates RPS6KA2/RPS6KA1 by phosphorylation.
- MAPK1/MAPK3 inhibits the complex of TSC1/TSC2 + 123638257 [TBC1D7]/123638284 [TBC1D7] by phosphorylation.
- RPS6KA2/RPS6KA1 inhibits the complex of TSC1/TSC2 + 123638257 [TBC1D7]/123638284 [TBC1D7] by phosphorylation.
- IRS1 activates PIK3CB group (PIK3CB, PIK3CA, PIK3CD, PIK3R2, PIK3R1, 123634187 [PIK3R1_2_3]) by phosphorylation.
- PIK3CB group activates Phosphatidylinositol-3,4,5-trisphosphate.
- PIK3CB group activates MTOR by phosphorylation.
- GRB10 inhibits IGF1R/INSR.
- RPS6KB1/RPS6KB2 inhibits IRS1 by phosphorylation.

Genes:
- WNT2B (123635043): protein Wnt-2b isoform X1 [K00182]
- WNT2 (123647773): protein Wnt-2 [K00182]
- WNT3 (123620561): proto-oncogene Wnt-3 [K00312]
- WNT3A (123648839): protein Wnt-3a [K00312]
- WNT4 (123635867): protein Wnt-4 isoform X1 [K00408]
- WNT5A (123623346): protein Wnt-5a isoform X1 [K00444]
- WNT5B (123640194): protein Wnt-5b isoform X1 [K00444]
- WNT6 (123643997): protein Wnt-6 [K00445]
- WNT7A (123638759): protein Wnt-7a [K00572]
- WNT7B (123639216): protein Wnt-7b [K00572]
- WNT8A (123637811): protein Wnt-8a [K00714]
- WNT8B (123650129): protein Wnt-8b [K00714]
- PIK3CB (123629856): phosphatidylinositol 4,5-bisphosphate 3-kinase catalytic subunit beta isoform isoform X1 [K00922; EC 2.7.1.153]
- PIK3CA (123630278): phosphatidylinositol 4,5-bisphosphate 3-kinase catalytic subunit alpha isoform [K00922; EC 2.7.1.153]
- PIK3CD (123634506): phosphatidylinositol 4,5-bisphosphate 3-kinase catalytic subunit delta isoform [K00922; EC 2.7.1.153]
- WNT9B (123621197): protein Wnt-9b [K01064]
- WNT9A (123648838): protein Wnt-9a [K01064]
- PTEN (123650328): phosphatidylinositol 3,4,5-trisphosphate 3-phosphatase and dual-specificity protein phosphatase PTEN [K01110; EC 3.1.3.16, 3.1.3.48, 3.1.3.67]
- WNT10B (123640435): protein Wnt-10b [K01357]
- WNT10A (123643996): protein Wnt-10a [K01357]
- WNT11 (123642322): protein Wnt-11 [K01384]
- WNT16 (123647095): protein Wnt-16 [K01558]
- ATP6V1H (123644739): V-type proton ATPase subunit H isoform X1 [K02144]
- ATP6V1A (123630530): V-type proton ATPase catalytic subunit A [K02145; EC 7.1.2.2]
- ATP6V1B2 (123626492): V-type proton ATPase subunit B, brain isoform [K02147]
- ATP6V1B1 (123637027): V-type proton ATPase subunit B, kidney isoform [K02147]
- ATP6V1C2 (123636596): V-type proton ATPase subunit C 2 isoform X1 [K02148]
- ATP6V1C1 (123645230): V-type proton ATPase subunit C 1 [K02148]
- ATP6V1D (123647708): V-type proton ATPase subunit D [K02149]
- 123626391: V-type H+-transporting ATPase subunit E [K02150]
- ATP6V1E2 (123636881): V-type proton ATPase subunit E 2 [K02150]
- 123639997: V-type H+-transporting ATPase subunit E [K02150]
- ATP6V1E1 (123640178): V-type proton ATPase subunit E 1 [K02150]
- 123623549: V-type H+-transporting ATPase subunit F [K02151]
- ATP6V1F (123647007): V-type proton ATPase subunit F [K02151]
- ATP6V1G3 (123626778): V-type proton ATPase subunit G 3 [K02152]
- ATP6V1G2 (123631721): V-type proton ATPase subunit G 2 isoform X1 [K02152]
- ATP6V1G1 (123646492): V-type proton ATPase subunit G 1 [K02152]
- FZD2 (123621033): frizzled-2 [K02235]
- FZD3 (123626527): frizzled-3 isoform X1 [K02329]
- DVL3 (123630321): segment polarity protein dishevelled homolog DVL-3 isoform X1 [K02353]
- DVL1 (123636020): segment polarity protein dishevelled homolog DVL-1 isoform X1 [K02353]
- DVL2 (123650852): segment polarity protein dishevelled homolog DVL-2 isoform X1 [K02353]
- FZD4 (123642245): frizzled-4 isoform X1 [K02354]
- FZD8 (123626431): frizzled-8 [K02375]
- FZD5 (123644069): frizzled-5 [K02375]
- FZD6 (123645228): frizzled-6 isoform X1 [K02376]
- FZD7 (123643881): frizzled-7 [K02432]
- FZD1 (123647303): frizzled-1 [K02432]
- 123634187: phosphatidylinositol 3-kinase regulatory subunit gamma [K02649]
- PIK3R2 (123639706): phosphatidylinositol 3-kinase regulatory subunit beta [K02649]
- PIK3R1 (123648578): phosphatidylinositol 3-kinase regulatory subunit alpha isoform X1 [K02649]
- PRKCA (123621118): protein kinase C alpha type isoform X1 [K02677; EC 2.7.11.13]
- HRAS (123642937): GTPase HRas isoform X1 [K02833]
- FZD10 (123625765): frizzled-10 [K02842]
- FZD9 (123632607): frizzled-9 [K02842]
- 123621504: small subunit ribosomal protein S6e [K02991]
- 123637699: small subunit ribosomal protein S6e [K02991]
- RPS6 (123645978): 40S ribosomal protein S6 [K02991]
- LRP6 (123639999): low-density lipoprotein receptor-related protein 6 [K03068]
- LRP5 (123642816): low-density lipoprotein receptor-related protein 5 [K03068]
- GSK3B (123630505): glycogen synthase kinase-3 beta isoform X1 [K03083; EC 2.7.11.26]
- SOS1 (123636823): son of sevenless homolog 1 isoform X1 [K03099]
- SOS2 (123649468): son of sevenless homolog 2 [K03099]
- TNF (123631724): tumor necrosis factor [K03156]
- TNFRSF1A (123640135): tumor necrosis factor receptor superfamily member 1A [K03158]
- WNT1 (123640434): proto-oncogene Wnt-1 [K03209]
- EIF4B (123639783): eukaryotic translation initiation factor 4B isoform X1 [K03258]
- EIF4E1B (123623478): eukaryotic translation initiation factor 4E type 1B [K03259]
- EIF4E (123627336): eukaryotic translation initiation factor 4E isoform X1 [K03259]
- EIF4E2 (123643836): eukaryotic translation initiation factor 4E type 2 isoform X1 [K03259]
- SKP2 (123648646): S-phase kinase-associated protein 2 [K03875]
- GRB2 (123650792): growth factor receptor-bound protein 2 [K04364]
- BRAF (123647642): serine/threonine-protein kinase B-raf isoform X1 [K04365; EC 2.7.11.1]
- RAF1 (123638125): RAF proto-oncogene serine/threonine-protein kinase isoform X1 [K04366; EC 2.7.11.1]
- MAP2K1 (123631625): dual specificity mitogen-activated protein kinase kinase 1 [K04368; EC 2.7.12.2]
- MAP2K2 (123633879): dual specificity mitogen-activated protein kinase kinase 2 [K04369; EC 2.7.12.2]
- LAMTOR3 (123627360): ragulator complex protein LAMTOR3 [K04370]
- 123637959: ragulator complex protein LAMTOR3 [K04370]
- MAPK1 (123626228): mitogen-activated protein kinase 1 [K04371; EC 2.7.11.24]
- MAPK3 (123632778): mitogen-activated protein kinase 3 isoform X1 [K04371; EC 2.7.11.24]
- RPS6KA2 (123633454): ribosomal protein S6 kinase alpha-2 isoform X1 [K04373; EC 2.7.11.1]
- RPS6KA1 (123634356): ribosomal protein S6 kinase alpha-1 isoform X1 [K04373; EC 2.7.11.1]
- AKT2 (123624322): RAC-beta serine/threonine-protein kinase isoform X1 [K04456; EC 2.7.11.1]
- AKT3 (123627566): RAC-gamma serine/threonine-protein kinase isoform X1 [K04456; EC 2.7.11.1]
- AKT1 (123643797): RAC-alpha serine/threonine-protein kinase [K04456; EC 2.7.11.1]
- CHUK (123650134): inhibitor of nuclear factor kappa-B kinase subunit alpha isoform X1 [K04467; EC 2.7.11.10]
- RHOA (123623278): transforming protein RhoA [K04513]
- 123643616: transforming protein RhoA-like [K04513]
- INS (123642915): insulin [K04526]
- INSR (123635850): insulin receptor isoform X1 [K04527; EC 2.7.10.1]
- RPS6KB1 (123620401): ribosomal protein S6 kinase beta-1 isoform X1 [K04688; EC 2.7.11.1]
- RPS6KB2 (123642847): ribosomal protein S6 kinase beta-2 isoform X1 [K04688; EC 2.7.11.1]
- IGF1R (123645036): insulin-like growth factor 1 receptor isoform X1 [K05087; EC 2.7.10.1]
- IGF1 (123639374): insulin-like growth factor I isoform X1 [K05459]
- PDPK1 (123631504): 3-phosphoinositide-dependent protein kinase 1 [K06276; EC 2.7.11.1]
- SLC3A2 (123641292): 4F2 cell-surface antigen heavy chain isoform X1 [K06519]
- PRKAA2 (123635597): 5'-AMP-activated protein kinase catalytic subunit alpha-2 [K07198; EC 2.7.11.31]
- PRKAA1 (123648605): 5'-AMP-activated protein kinase catalytic subunit alpha-1 isoform X1 [K07198; EC 2.7.11.31]
- MTOR (123634479): serine/threonine-protein kinase mTOR [K07203; EC 2.7.11.1]
- RPTOR (123650672): regulatory-associated protein of mTOR isoform X1 [K07204]
- EIF4EBP1 (123626684): eukaryotic translation initiation factor 4E-binding protein 1 [K07205]
- TSC1 (123646562): hamartin [K07206]
- TSC2 (123631484): tuberin isoform X1 [K07207]
- RHEB (123647499): GTP-binding protein Rheb [K07208]
- IKBKB (123626609): inhibitor of nuclear factor kappa-B kinase subunit beta isoform X1 [K07209; EC 2.7.11.10]
- STK11 (123632712): serine/threonine-protein kinase STK11 isoform X1 [K07298; EC 2.7.11.1]
- KRAS (123639921): GTPase KRas [K07827]
- NRAS (123635081): GTPase NRas [K07828]
- MLST8 (123631490): target of rapamycin complex subunit LST8 isoform X1 [K08266]
- RICTOR (123648581): rapamycin-insensitive companion of mTOR isoform X1 [K08267]
- ULK2 (123650574): serine/threonine-protein kinase ULK2 isoform X1 [K08269; EC 2.7.11.1]
- DDIT4 (123650376): DNA damage-inducible transcript 4 protein [K08270]
- STRADA (123620591): STE20-related kinase adapter protein alpha isoform X1 [K08271]
- CAB39 (123643677): calcium-binding protein 39 [K08272]
- CAB39L (123649172): calcium-binding protein 39-like [K08272]
- FLCN (123650945): folliculin [K09594]
- CLIP1 (123626073): CAP-Gly domain-containing linker protein 1 [K10421]
- TELO2 (123631452): telomere length regulation protein TEL2 homolog isoform X1 [K11137]
- 123633293: serine/threonine-protein kinase Sgk1 isoform X1 [K13302; EC 2.7.11.1]
- SLC7A5 (123625370): large neutral amino acids transporter small subunit 1 [K13780]
- SEC13 (123623054): protein SEC13 homolog isoform X1 [K14004]
- SEH1L (123621842): nucleoporin SEH1 isoform X1 [K14299]
- SLC38A9 (123647986): sodium-coupled neutral amino acid transporter 9 isoform X1 [K14995]
- RNF152 (123621765): E3 ubiquitin-protein ligase RNF152 [K15705; EC 2.3.2.27]
- LPIN2 (123621569): phosphatidate phosphatase LPIN2 isoform X1 [K15728; EC 3.1.3.4]
- LPIN3 (123622278): phosphatidate phosphatase LPIN3 isoform X1 [K15728; EC 3.1.3.4]
- LPIN1 (123636602): phosphatidate phosphatase LPIN1 isoform X1 [K15728; EC 3.1.3.4]
- IRS1 (123643492): insulin receptor substrate 1 [K16172]
- AKT1S1 (123623799): proline-rich AKT1 substrate 1 isoform X1 [K16184]
- RRAGA (123646487): ras-related GTP-binding protein A [K16185]
- RRAGD (123633066): ras-related GTP-binding protein D [K16186]
- RRAGC (123635727): ras-related GTP-binding protein C [K16186]
- LAMTOR5 (123635019): ragulator complex protein LAMTOR5 [K16344]
- 123639430: ragulator complex protein LAMTOR5 [K16344]
- STRADB (123643887): STE20-related kinase adapter protein beta isoform X1 [K17532]
- PRKCB (123632490): protein kinase C beta type isoform X1 [K19662; EC 2.7.11.13]
- PRKCG (123624654): LOW QUALITY PROTEIN: protein kinase C gamma type [K19663; EC 2.7.11.13]
- GRB10 (123647352): growth factor receptor-bound protein 10 [K20064]
- SESN2 (123634311): sestrin 2 [K20394]
- 123638257: TBC1 domain family member 7 isoform X1 [K20396]
- 123638284: TBC1 domain family member 7-like isoform X1 [K20396]
- LAMTOR1 (123641084): ragulator complex protein LAMTOR1 [K20397]
- LAMTOR2 (123634088): ragulator complex protein LAMTOR2 [K20398]
- LAMTOR4 (123631618): ragulator complex protein LAMTOR4 isoform X1 [K20399]
- FNIP1 (123637740): folliculin-interacting protein 1 [K20400]
- FNIP2 (123638524): folliculin-interacting protein 2 [K20401]
- DEPTOR (123644632): DEP domain-containing mTOR-interacting protein isoform X1 [K20402]
- TTI1 (123622350): TELO2-interacting protein 1 homolog isoform X1 [K20403]
- DEPDC5 (123625874): GATOR complex protein DEPDC5 isoform X1 [K20404]
- NPRL2 (123623236): GATOR complex protein NPRL2 isoform X1 [K20405]
- NPRL3 (123631381): GATOR complex protein NPRL3 isoform X1 [K20406]
- MIOS (123647135): GATOR complex protein MIOS [K20407]
- WDR24 (123631415): GATOR complex protein WDR24 [K20408]
- WDR59 (123625435): GATOR complex protein WDR59 isoform X1 [K20409]
- MAPKAP1 (123646552): target of rapamycin complex 2 subunit MAPKAP1 isoform X1 [K20410]
- PRR5 (123639228): proline-rich protein 5 isoform X1 [K20411]
- PRR5L (123642601): proline-rich protein 5-like isoform X1 [K20411]
- ULK1 (123625959): LOW QUALITY PROTEIN: serine/threonine-protein kinase ULK1 [K21357; EC 2.7.11.1]
- CASTOR1 (123625830): cytosolic arginine sensor for mTORC1 subunit 1 [K23080]
- CASTOR2 (123632643): cytosolic arginine sensor for mTORC1 subunit 2 [K23081]
